Malonyl-CoA biosynthesis in Trinickia dinghuensis

Class: Lipid metabolism. Proteins placed by automatic annotation (unreviewed entries).

Sub-pathway: malonyl-CoA from acetyl-CoA
Step 1 of 1: biotin carboxylase (EC 6.3.4.14). Genes: accC (DWV00_32845, A0A3D8JP18), accC (DWV00_00775, A0A3D8K572)
  N(6)-biotinyl-L-lysyl-[protein] + hydrogencarbonate + ATP = N(6)-carboxybiotinyl-L-lysyl-[protein] + ADP + phosphate + H(+) [RHEA:13501]
Step 1 of 1: acetyl-CoA carboxytransferase (EC 2.1.3.15). Genes: accD (DWV00_30480, A0A3D8JRR1), accA (DWV00_15045, A0A3D8JYY6)
  N(6)-carboxybiotinyl-L-lysyl-[protein] + acetyl-CoA = N(6)-biotinyl-L-lysyl-[protein] + malonyl-CoA [RHEA:54728]
